754.3 (emmamglass/PATHGENN): Vitamin B6 metabolism
Organism: Pasteurella dagmatis
12 reactions and 6 genes.
The model file names no subsystems; reactions are grouped by the subsystem or pathway that their identifiers have in BiGG, VMH, KEGG or MetaCyc, so a group may be only a fragment of its pathway.
Gene identifiers with a prefix, such as rhj:HZY79_12550, appear to be sequence matches in KEGG and can belong to other species.

- 4-(Phosphonooxy)-threonine + 2-Oxoglutarate <-> 2-Oxo-3-hydroxy-4-phosphobutanoate + L-Glutamate in the cytosol. O-Phospho-4-hydroxy-L-threonine:2-oxoglutarate aminotransferase (EC 2.6.1.52), encoded by pdag:4362423_01127.
- NAD + 4-(Phosphonooxy)-threonine <-> 2-Amino-3-oxo-4-phosphonooxybutyrate + NADH + H+ in the cytosol. NAD-dependent threonine 4-phosphate dehydrogenase (EC 1.1.1.262), encoded by rhj:HZY79_12550.
- H+ + 2-Amino-3-oxo-4-phosphonooxybutyrate -> CO2 + 3-Amino-2-oxopropyl phosphate in the cytosol. rxn05116, encoded by rhj:HZY79_12550.
- 3-Amino-2-oxopropyl phosphate + 1-deoxy-D-xylulose5-phosphate -> Pyridoxine phosphate + 2 H2O + Phosphate + H+ in the cytosol. pyridoxine 5'-phosphate synthase (EC 2.6.99.2), encoded by ctt:CtCNB1_0984.
- O2 + Pyridoxine phosphate -> Pyridoxal phosphate + H2O2 in the cytosol. 1.4.3.5 (Plastidal), encoded by masz:C9I28_04545.
- ATP + Pyridoxal <-> ADP + Pyridoxal phosphate + H+ in the cytosol. Rxnbwi-11.D (EC 2.7.1.35), encoded by pdag:4362423_00891.
- ATP + Pyridoxol <-> ADP + H+ + Pyridoxine phosphate in the cytosol. 2.7.1.35 (Plastidal) (EC 2.7.1.-), encoded by pdag:4362423_00891.
- Pyridoxol + O2 -> Pyridoxal + H2O2 in the cytosol. Pyridoxine:oxygen oxidoreductase (deaminating) (EC 1.1.3.12, 1.4.3.5), encoded by masz:C9I28_04545.
- PM + H2O + O2 -> NH3 + H2O2 + Pyridoxal in the cytosol. Pyridoxamine:oxygen oxidoreductase (deaminating) (EC 1.4.3.5), encoded by masz:C9I28_04545.
- H2O + 4-(Phosphonooxy)-threonine -> 4-Hydroxy-L-threonine + Phosphate in the cytosol. O-Phospho-4-hydroxy-L-threonine phospho-lyase (adding water) (EC 4.2.3.1), encoded by pdag:4362423_00422.
- ATP + PM <-> ADP + H+ + Pyridoxamine phosphate in the cytosol. 2.7.1.35 (Plastidal), encoded by pdag:4362423_00891.
- Pyridoxamine phosphate + H2O + O2 -> NH3 + Pyridoxal phosphate + H2O2 in the cytosol. 1.4.3.5 (Plastidal), encoded by masz:C9I28_04545.

Genes: pdag:4362423_01127, ctt:CtCNB1_0984, rhj:HZY79_12550, masz:C9I28_04545, pdag:4362423_00422, pdag:4362423_00891